EMBL GEMs Pedobacter nyackensis DSM 19625: Purine and Pyrimidine Biosynthesis
Organism: Pedobacter nyackensis DSM 19625
22 reactions and 20 genes.
The model file names no subsystems; reactions are grouped by the subsystem or pathway that their identifiers have in BiGG, VMH, KEGG or MetaCyc, so a group may be only a fragment of its pathway.

1. Adenylosuccinate synthase, EC 6.3.4.4
   L-Aspartate + GTP + IMP -> N6-(1,2-Dicarboxyethyl)-AMP + GDP + 2 H+ + Phosphate  (cytosol)
   Genes: WP_084286651.1

2. Adenylsuccinate lyase, EC 4.3.2.2
   N6-(1,2-Dicarboxyethyl)-AMP <-> AMP + Fumarate  (cytosol)
   Genes: WP_084289217.1

3. Adenylosuccinate lyase, EC 4.3.2.2
   (S)-2-[5-Amino-1-(5-phospho-D-ribosyl)imidazole-4-carboxamido]succinate <-> 5-Amino-1-(5-Phospho-D-ribosyl)imidazole-4-carboxamide + Fumarate  (cytosol)
   Genes: WP_084289217.1

4. Phosphoribosylaminoimidazolecarboxamide formyltransferase, EC 2.1.2.3
   10-Formyltetrahydrofolate + 5-Amino-1-(5-Phospho-D-ribosyl)imidazole-4-carboxamide <-> 5-Formamido-1-(5-phospho-D-ribosyl)imidazole-4-carboxamide + 5,6,7,8-Tetrahydrofolate  (cytosol)
   Genes: WP_084291509.1

5. IMP cyclohydrolase, EC 3.5.4.10
   H2O + IMP <-> 5-Formamido-1-(5-phospho-D-ribosyl)imidazole-4-carboxamide  (cytosol)
   Genes: WP_084291509.1

6. Phosphoribosylglycinamide formyltransferase, EC 2.1.2.2
   10-Formyltetrahydrofolate + N1-(5-Phospho-D-ribosyl)glycinamide <-> N2-Formyl-N1-(5-phospho-D-ribosyl)glycinamide + H+ + 5,6,7,8-Tetrahydrofolate  (cytosol)
   Genes: WP_084290877.1

7. Phosphoribosylformylglycinamidine synthase, EC 6.3.5.3
   ATP + N2-Formyl-N1-(5-phospho-D-ribosyl)glycinamide + L-Glutamine + H2O -> ADP + 2-(Formamido)-N1-(5-phospho-D-ribosyl)acetamidine + L-Glutamate + H+ + Phosphate  (cytosol)
   Genes: WP_084289186.1

8. Aspartate carbamoyltransferase, EC 2.1.3.2
   L-Aspartate + Carbamoyl phosphate -> N-Carbamoyl-L-aspartate + H+ + Phosphate  (cytosol)
   Genes: WP_084286629.1

9. Dihydroorotase, EC 3.5.2.3
   (S)-Dihydroorotate + H2O <-> N-Carbamoyl-L-aspartate + H+  (cytosol)
   Genes: WP_084289886.1 or WP_084289927.1 or WP_084290185.1

10. CTP synthase (glutamine), EC 6.3.4.2
   ATP + L-Glutamine + H2O + UTP -> ADP + CTP + L-Glutamate + 2 H+ + Phosphate  (cytosol)
   Genes: WP_084291991.1

11. Dihydoorotic acid dehydrogenase (quinone8)
   (S)-Dihydroorotate + Ubiquinone-8 -> Orotate + Ubiquinol-8  (cytosol)
   Genes: WP_084286838.1

12. Orotate phosphoribosyltransferase, EC 2.4.2.10
   Orotidine 5'-phosphate + Diphosphate <-> Orotate + 5-Phospho-alpha-D-ribose 1-diphosphate  (cytosol)
   Genes: WP_084287154.1

13. Glutamine phosphoribosyldiphosphate amidotransferase, EC 2.4.2.14
   L-Glutamine + H2O + 5-Phospho-alpha-D-ribose 1-diphosphate -> L-Glutamate + Diphosphate + 5-Phospho-beta-D-ribosylamine  (cytosol)
   Genes: WP_084290951.1

14. Phosphoribosylglycinamide synthase, EC 6.3.4.13
   ATP + Glycine + 5-Phospho-beta-D-ribosylamine <-> ADP + N1-(5-Phospho-D-ribosyl)glycinamide + H+ + Phosphate  (cytosol)
   Genes: WP_084288267.1

15. Dihydroorotic acid (menaquinone-8)
   (S)-Dihydroorotate + Menaquinone 8 -> Menaquinol 8 + Orotate  (cytosol)
   Genes: WP_084286838.1

16. Dihydoorotic acid dehydrogenase  irreversible, EC 1.3.99.11
   (S)-Dihydroorotate + O2 -> Hydrogen peroxide + Orotate  (cytosol)
   Genes: WP_084286838.1

17. IMP dehydrogenase, EC 1.1.1.205
   H2O + IMP + NAD+ -> H+ + NADH + Xanthosine 5'-phosphate  (cytosol)
   Genes: WP_084289474.1 or WP_084292298.1

18. GMP synthase, EC 6.3.5.2
   ATP + Ammonium + Xanthosine 5'-phosphate -> AMP + GMP + 2 H+ + Diphosphate  (cytosol)
   Genes: WP_084290953.1

19. Guanylate kinase  GMPdATP, EC 2.7.4.8
   DATP + GMP <-> DADP + GDP  (cytosol)
   Genes: WP_084288714.1

20. GMP synthase, EC 6.3.5.2
   ATP + L-Glutamine + H2O + Xanthosine 5'-phosphate -> AMP + L-Glutamate + GMP + 2 H+ + Diphosphate  (cytosol)
   Genes: WP_084290953.1

21. Orotidine-5'-phosphate decarboxylase, EC 4.1.1.23
   H+ + Orotidine 5'-phosphate -> CO2 + UMP  (cytosol)
   Genes: WP_084290031.1

22. Phosphoribosylaminoimidazolesuccinocarboxamide synthase, EC 6.3.2.6
   5-amino-1-(5-phospho-D-ribosyl)imidazole-4-carboxylate + L-Aspartate + ATP -> (S)-2-[5-Amino-1-(5-phospho-D-ribosyl)imidazole-4-carboxamido]succinate + ADP + H+ + Phosphate  (cytosol)
   Genes: WP_084290214.1